Organism: Theobroma cacao

Inferred computationally, by protein orthology, from the curated rice pathway; names of forms and residue numbers follow that pathway's proteins.

Steps in order:

Step 1. threonine ammonia-lyase
Reaction: L-Thr -> 2OBUTA + NH3
Compartment: cytosol
Enzyme or catalyst: TCM_022372, threonine deaminase activity (EC 4.3.1.19)
Where:
  L-Thr = L-threonine zwitterion
  2OBUTA = 2-oxobutanoate
Followed by: step 2

Step 2. acetolactate synthase
Reaction: 2OBUTA + PYR -> 2-aceto-2-hydroxy-butyrate + CO2
Compartment: cytosol
Enzyme or catalyst: acetolactate synthase, acetolactate synthase activity (EC 2.2.1.6)
Where:
  PYR = pyruvate
  2-aceto-2-hydroxy-butyrate = (S)-2-acetyl-2-hydroxybutanoic acid
  acetolactate synthase = any of TCM_023447, Homologues of ACT domain containing protein (LOC_OS02G39570.1), Homologues of Indole-3-pyruvic acid decarboxylase (LOC_OS07G49250.1), TCM_000002, Homologues of tartronate-semialdehyde synthase
  Homologues of ACT domain containing protein (LOC_OS02G39570.1) = any of TCM_023447, TCM_047047
  Homologues of Indole-3-pyruvic acid decarboxylase (LOC_OS07G49250.1) = any of TCM_021652, TCM_021653, TCM_042172, TCM_021650, TCM_021649
  Homologues of tartronate-semialdehyde synthase = any of TCM_021652, TCM_021653, TCM_042172, TCM_021650, TCM_021649
Followed by: step 3

Step 3. ketol-acid reductoisomerase
Reaction: 2-aceto-2-hydroxy-butyrate + NADPH + H+ -> 2,3-dihydroxy-3-methylvalerate + NADP+
Compartment: cytosol
Enzyme or catalyst: Homologues of ketol-acid reductoisomerase (LOC_OS05G49800.1), ketol-acid reductoisomerase activity (EC 1.1.1.86)
Where:
  2,3-dihydroxy-3-methylvalerate = (2R,3R)-2,3-dihydroxy-3-methylpentanoic acid
  Homologues of ketol-acid reductoisomerase (LOC_OS05G49800.1) = any of TCM_046686, TCM_046687, TCM_029710
Followed by: step 4

Step 4. dihydroxy-acid dehydratase
Reaction: 2,3-dihydroxy-3-methylvalerate -> 2-keto-3-methyl-valerate + H2O
Compartment: cytosol
Enzyme or catalyst: TCM_020385, dihydroxy-acid dehydratase activity (EC 4.2.1.9)
Where:
  2-keto-3-methyl-valerate = (S)-3-methyl-2-oxovaleric acid
Followed by: step 5

Step 5. branched-chain amino acid aminotransferase
Reaction: 2-keto-3-methyl-valerate + L-Glu -> L-Ile + 2OG
Compartment: cytosol
Enzyme or catalyst: Homologues of cytokinin-O-glucosyltransferase 2 (LOC_OS04G25800.1), branched-chain-amino-acid:2-oxoglutarate transaminase activity (EC 2.6.1.42)
Where:
  L-Glu = L-glutamate(1-)
  L-Ile = L-isoleucine zwitterion
  2OG = 2-oxoglutarate(2-)
  Homologues of cytokinin-O-glucosyltransferase 2 (LOC_OS04G25800.1) = any of TCM_000863, TCM_034630

Participating genes (15): TCM_000002, TCM_000863, TCM_020385, TCM_021649, TCM_021650, TCM_021652, TCM_021653, TCM_022372, TCM_023447, TCM_029710, TCM_034630, TCM_042172, TCM_046686, TCM_046687, TCM_047047

Pathway: Isoleucine biosynthesis from threonine
Plant Reactome R-TCA-1119460; GO: L-isoleucine biosynthetic process (GO:1901705)

Part of: Amino acid biosynthesis